Organism: Arabidopsis thaliana
Source: PlantRegMap
Method: promoter scan with the factor's binding motif, no further support

Genes with the motif in their promoter (483):
EDL3, AT5G01075, RLP34, AT1G19394, AT1G21680, TDR1, AT5G19100, AT4G05071, SR34b, AT4G38670, AT4G01245, DEK1, BAG7, SSP4b, AT5G26970, AT5G28821, AT1G74780, GFAT, PTAC17, AT3G11770, AT2G46930, AT1G65160, AT1G76994, ZYP1a, GAE3,
AT5G42290, CYP81D3, AT3G59020, AT1G16850, AT5G28262, AT5G66053, AT3G58200, AT1G48360, RLP57, ATCHR12, AT1G44790, AT1G22270, AT1G69252, AT2G24390, NodGS, AT3G51370, PRF3, UBP13, AT5G64710, AT4G07820, AT5G15950, AT5G41110, AT1G62620, AT3G21781, AT5G25790,
GRP7, AT5G60560, AT1G51540, AT2G47350, MEE15, AT5G22545, AT1G01830, WDR5a, FY, AT2G46535, AT5G66780, AT3G62140, AT5G41100, AT1G32710, AT5G47550, ATG8E, RAD23C, UTR6, CRD1, AT1G65150, CPT, AT5G28160, PDLP4, AT3G15430, AT2G46300,
AT1G59910, PP2-B15, AT5G42950, AT2G34230, PSBP-2, AT1G64890, MYB34, AT2G06908, AT5G22540, AT4G01130, AT3G09480, AT3G27470, AT2G32020, AT2G34240, WIN2, AT5G65300, DWF5, ATCG01150, CCP1, AT3G02100, NACA2, AT1G55175, AT4G34540, AT3G11180, ATCG00980,
AT5G56380, AT2G18840, AT2G34450, AT2G44660, PRA7, AT5G37170, AT3G57470, AT5G02570, SESA4, AT5G50230, SPL12, AT5G08570, AT2G24380, PGLCT, CM2, AT1G67856, AT5G55180, ATRAD17, AT3G49270, AT2G41312, AT5G01200, AT5G48650, MOS11, AT5G54520, MAP65-2,
AT5G45410, AT1G51400, AT1G09483, LEA7, NDF5, MAX2, Cpn60beta3, AT1G50110, COR413-PM1, CLPP5, PDH-E1 BETA, AT2G14870, AT2G31985, AT5G15948, TTN10, PP2-A6, AT5G54410, AT4G31360, DIN11, AT1G52680, ARP8, AT2G45290, AT1G65830, AT5G23380, AT1G15320,
AT1G63340, AT5G09976, AT1G27700, AT3G25400, AT1G67130, AT5G33399, AOX2, PLDEPSILON, PSRP5, AT2G46290, AT1G55220, AT5G49435, AT5G10950, U49.1, FPS2, GSTU20, AT4G26770, scpl16, MIRO2, ALIS5, AT4G24350, ATTPPA, PSBQA, AT1G48840, AT5G37910,
AT5G37620, AT1G50220, AT4G14315, AT5G24710, NAC053, AT4G05070, NHO1, HAOX2, AT5G04090, AT3G22100, AK-HSDH I, AT2G34224, AT4G04078, AT4G30040, AT4G27530, AT3G53170, UMAMIT20, AT3G57460, ARL2, AT4G25386, AT5G61920, S6K2, AT5G16140, AT3G27210, TET2,
AT3G22450, AT4G18950, AT2G20480, MEE3, AT3G55900, CBL9, U3B, AT1G55365, AQI, AT4G23840, AT4G30650, FBS1, AT5G09540, MIR168b, AT3G56010, AT4G17453, AT1G12130, ANT1, AT1G16560, SDG40, VTI1B, AT5G08510, AT1G28540, FRO3, HDA08,
AT1G12160, AT3G48390, AT1G63380, AT1G77655, AAE3, GolS1, RABA4B, AT2G34460, AT4G18530, AT5G21130, AT2G05910, SCPL43, AT2G45610, AT3G48820, NHX3, ATK1, AT3G44704, AT5G07730, AT5G26200, AT5G25100, CYP97B3, AT1G80980, AT1G47350, SPD1, AT5G43830,
AT2G35170, MC7, AT1G23710, PnsB5, AT2G47780, AT3G60286, AT1G28030, AT3G05160, AT1G27000, AT5G18350, PDIL1-1, RPT1A, AT1G09665, AT3G61290, AT3G52230, AT3G32030, AT4G37220, F3H, AT5G21125, CIB1, AT1G76065, AT1G12150, UMAMIT6, AT2G18780, AT2G43018,
AT1G62870, AT1G71710, AT4G39986, AT5G41830, AT2G05160, PGSIP3, AT5G51360, AT1G67020, AT5G21110, AT1G77815, MES5, BUG22, AT1G50440, PIMT2, AT1G52430, AT4G02425, PHYD, AT3G09490, AT3G12502, PRF5, AT3G29636, AT1G20490, AT4G17200, AT5G15430, CBF2,
CNI1, AT5G50840, AT3G17770, AT5G54970, NIT1, AT3G55140, AT2G41150, AT5G49120, AT2G42975, AT5G07870, AT1G14345, AT1G06620, AT1G80990, HY2, HPA1, SCRL27, AT4G02900, AT3G47540, XERO1, AT1G75620, TRZ1, AT1G35430, AT1G19396, TXND9, AT3G09500,
AT2G21640, AT3G15420, AT3G43291, AT2G39240, PARC6, MAMI, AT3G29638, AT5G16990, FUS9, UGT85A5, AT4G13050, AT2G38820, OCT5, AT1G77290, LON4, HB26, CYP709B2, AT3G48830, BETA-TIP, AT3G15860, ATGSTF13, MYC2, AT4G05470, PBRP, AT5G24155,
AT1G63370, AT1G63400, AT3G53390, AT3G57590, AT1G56130, AT5G24830, AT2G36885, AT5G67200, AT2G21820, AT3G46450, AT1G67310, AT3G44160, PRP1, AT1G65200, AT1G11990, POLD3, JAZ3, AT5G63620, AT1G19070, SDE3, NAC023, AT2G14288, AT5G01881, ERF11, PDC2,
AT1G59675, PAO2, FRO6, AT1G48830, AT1G14180, AT4G09500, AT1G64460, AT3G12320, AT3G42728, AT4G02110, MBD11, AT2G01275, AT3G52220, AT2G21830, AT5G39240, AT4G14310, AT1G22320, KINESIN-12B, AT1G07440, AT4G25390, AT1G19970, AT4G30872, SRF2, AT4G20362, AT1G05030,
AT4G14600, AT4G16500, AT4G22240, AT5G40040, AT1G19980, DDB2, AT1G06148, AT5G39000, APX3, CHX3, AT1G21940, UMAMIT3, PAP18, AT2G23110, CHX20, DGK1, AT5G07860, AT4G02005, AT3G56360, AT2G06555, AT3G55910, CSLA10, AT3G18950, AT3G56370, AT5G37940,
AT1G16650, DNF, ALDH5F1, SPS2, AT1G25240, AT5G66120, AT3G19035, AT5G58784, AT4G07408, AT1G15330, AT5G17190, BUB3.1, AT3G49460, AT5G57410, AT5G07760, AT3G54440, SDN2, RAD23B, AT3G62940, NOP10, AT3G11450, AT4G25690, EMB1687, AT5G61910, AT3G14870,
AT5G66770, AT5G64220, AT1G63390, AT1G31950, CML37, AT5G25990, AT2G41600, NRPE7, AT3G42148, AT3G14160, AT1G01500, AT5G02660, ICME-LIKE2, MIR861, AT4G08073, AT1G66510, AT3G56920, AT1G28530, AT1G59950, VSR3, MEE4, AT4G23820, GolS3, AT3G05130, AT1G74490,
AT2G41610, TOPP7, AT4G30780, AT4G25692, cPT4, AT2G24370, AT3G04860, AT1G66500

Regulon: AT1G10120 targets
Family: bHLH
Product: basic helix-loop-helix (bHLH) DNA-binding superfamily protein
